L-phenylalanine degradation in Kryptolebias marmoratus

Class: Amino-acid degradation. Proteins placed by automatic annotation (unreviewed entries).

Sub-pathway: acetoacetate and fumarate from L-phenylalanine
Step 1 of 6: phenylalanine 4-monooxygenase (EC 1.14.16.1). Genes: ENSKMAG00000013176.1 (A0A3Q3AN03)
  (6R)-L-erythro-5,6,7,8-tetrahydrobiopterin + L-phenylalanine + O2 = (4aS,6R)-4a-hydroxy-L-erythro-5,6,7,8-tetrahydrobiopterin + L-tyrosine [RHEA:20273]
Step 2 of 6: tyrosine transaminase (EC 2.6.1.5); aromatic-amino-acid transaminase (EC 2.6.1.57). Genes: ENSKMAG00000021110.1 (A0A3Q3BEL2)
  L-tyrosine + 2-oxoglutarate = 3-(4-hydroxyphenyl)pyruvate + L-glutamate [RHEA:15093]
Step 4 of 6: homogentisate 1,2-dioxygenase (EC 1.13.11.5). Genes: ENSKMAG00000015058.1 (A0A3Q3ATG7)
  homogentisate + O2 = 4-maleylacetoacetate + H(+) [RHEA:15449]
Step 5 of 6: maleylacetoacetate isomerase (EC 5.2.1.2); glutathione transferase (EC 2.5.1.18). Genes: GST zeta (E6Y352), ENSKMAG00000003425.1 (A0A3Q2ZLH1)
  4-maleylacetoacetate = 4-fumarylacetoacetate [RHEA:14817]
  RX + glutathione = an S-substituted glutathione + a halide anion + H(+) [RHEA:16437]
Step 6 of 6: fumarylacetoacetase (EC 3.7.1.2). Genes: ENSKMAG00000005403.1 (A0A3Q3A8C2)
  4-fumarylacetoacetate + H2O = acetoacetate + fumarate + H(+) [RHEA:10244]
